A KEGG organism pathway
Organism: Pseudomonas asiatica (Prokaryotes > Bacteria > other Gammaproteobacteria > Pseudomonas)
The steps and any description are KEGG's general ones. This genome's genes are matched to them by orthology.
Only part of this genome's gene assignments is listed here.

## Reaction sequence 1
Step 1: L-Serine <=> O-Acetyl-L-serine. L-Serine + Acetyl-CoA <=> O-Acetyl-L-serine + CoA (R00586, EC 2.3.1.30). Catalysed by serine O-acetyltransferase: LG197_06240, cysE (LG197_09730), LG197_19535.
Step 2: O-Acetyl-L-serine + Hydrogen sulfide => L-Cysteine. O-Acetyl-L-serine + Hydrogen sulfide <=> L-Cysteine + Acetate (R00897, EC 2.5.1.47). Catalysed by cysteine synthase: cysK (LG197_26485).

## Reaction sequence 2 (genes listed for only part of it)
Step 1: L-Aspartate => 4-Phospho-L-aspartate. ATP + L-Aspartate <=> ADP + 4-Phospho-L-aspartate (R00480, EC 2.7.2.4). Catalysed by aspartate kinase: LG197_25850.
Step 2: 4-Phospho-L-aspartate => L-Aspartate 4-semialdehyde. L-Aspartate 4-semialdehyde + Orthophosphate + NADP+ <=> 4-Phospho-L-aspartate + NADPH + H+ (R02291, EC 1.2.1.11). Catalysed by aspartate-semialdehyde dehydrogenase: asd (LG197_12870).
Step 3: L-Aspartate 4-semialdehyde <=> L-Homoserine. L-Homoserine + NAD+ <=> L-Aspartate 4-semialdehyde + NADH + H+ (R01773, EC 1.1.1.3). Catalysed by homoserine dehydrogenase: LG197_08530, LG197_10735. Alternatively: L-Homoserine + NADP+ <=> L-Aspartate 4-semialdehyde + NADPH + H+ (R01775, EC 1.1.1.3). Catalysed by homoserine dehydrogenase: LG197_08530, LG197_10735.
Step 4: L-Homoserine <=> O-Succinyl-L-homoserine. Succinyl-CoA + L-Homoserine <=> CoA + O-Succinyl-L-homoserine (R01777, EC 2.3.1.46). Catalysed by homoserine O-acetyltransferase/O-succinyltransferase: LG197_03190.
Step 5: O-Succinyl-L-homoserine => L-Cystathionine. O-Succinyl-L-homoserine + L-Cysteine <=> L-Cystathionine + Succinate (R03260, EC 2.5.1.48). Catalysed by cystathionine gamma-synthase: LG197_08505.
Step 6: From the product of step 3: L-Homoserine => O-Phospho-L-homoserine. Reaction R01771.
Step 7: O-Phospho-L-homoserine => L-Cystathionine. Reaction R13363.
Step 8: L-Cystathionine => L-Homocysteine. Reaction R01286.
Step 9: L-Homocysteine => L-Methionine. 5-Methyltetrahydrofolate + L-Homocysteine <=> Tetrahydrofolate + L-Methionine (R00946, EC 2.1.1.13). Catalysed by 5-methyltetrahydrofolate--homocysteine methyltransferase: metH (LG197_14660). Alternatively: 5-Methyltetrahydropteroyltri-L-glutamate + L-Homocysteine <=> Tetrahydropteroyltri-L-glutamate + L-Methionine (R04405, EC 2.1.1.14). Catalysed by 5-methyltetrahydropteroyltriglutamate--homocysteine methyltransferase: metE (LG197_00630).

## Reaction sequence 3 (genes listed for only part of it)
Step 1: L-Methionine => S-Adenosyl-L-methionine. Orthophosphate + Diphosphate + S-Adenosyl-L-methionine <=> ATP + L-Methionine + H2O (R00177, EC 2.5.1.6). Catalysed by S-adenosylmethionine synthetase: metK (LG197_02525).
Step 2: S-Adenosyl-L-methionine => S-Adenosyl-L-homocysteine. S-Adenosyl-L-methionine + DNA cytosine <=> S-Adenosyl-L-homocysteine + 5-Methylcytosine in DNA (R04858, EC 2.1.1.37). Catalysed by DNA (cytosine-5)-methyltransferase 1: LG197_17635, dcm (LG197_27035).
Step 3: S-Adenosyl-L-homocysteine => L-Homocysteine. S-Adenosyl-L-homocysteine + H2O <=> Adenosine + L-Homocysteine (R00192, EC 3.13.2.1). Catalysed by adenosylhomocysteinase: ahcY (LG197_02570).
Step 4: L-Serine + L-Homocysteine => L-Cystathionine. Reaction R01290.

## Further reactions
* 5'-Methylthioadenosine => 5-Methylthio-D-ribose. 5'-Methylthioadenosine + H2O <=> Adenine + 5-Methylthio-D-ribose (R01401, EC 3.2.2.9). Catalysed by adenosylhomocysteine nucleosidase: LG197_19180.
* 5'-Methylthioadenosine => S-Methyl-5-thio-D-ribose 1-phosphate. 5'-Methylthioadenosine + Orthophosphate <=> Adenine + S-Methyl-5-thio-D-ribose 1-phosphate (R01402, EC 2.4.2.28). Catalysed by purine-nucleoside/S-methyl-5'-thioadenosine phosphorylase / adenosine deaminase: pgeF (LG197_08340).
* S-Methyl-5-thio-D-ribose 1-phosphate <=> S-Methyl-5-thio-D-ribulose 1-phosphate (R04420, EC 5.3.1.23). Catalysed by methylthioribose-1-phosphate isomerase: mtnA (LG197_11935).
* 1,2-Dihydroxy-5-(methylthio)pent-1-en-3-one => 4-Methylthio-2-oxobutanoic acid. 1,2-Dihydroxy-5-(methylthio)pent-1-en-3-one + Oxygen <=> 4-Methylthio-2-oxobutanoic acid + Formate (R07364, EC 1.13.11.54). Catalysed by 1,2-dihydroxy-3-keto-5-methylthiopentene dioxygenase: LG197_12275.
* 4-Methylthio-2-oxobutanoic acid => L-Methionine. 4-Methylthio-2-oxobutanoic acid + L-Glutamate <=> L-Methionine + 2-Oxoglutarate (R07396, EC 2.6.1.57). Catalysed by aromatic-amino-acid transaminase: LG197_12760, LG197_21015.
* S-Adenosyl-L-homocysteine => S-Ribosyl-L-homocysteine. S-Adenosyl-L-homocysteine + H2O <=> S-Ribosyl-L-homocysteine + Adenine (R00194, EC 3.2.2.9). Catalysed by adenosylhomocysteine nucleosidase: LG197_19180.
* L-Cystathionine <=> L-Cysteine. L-Cystathionine + H2O <=> L-Cysteine + Ammonia + 2-Oxobutanoate (R01001, EC 4.4.1.1). Catalysed by cystathionine gamma-lyase: LG197_26630.
* L-Methionine => Methanethiol. L-Methionine + H2O <=> Methanethiol + Ammonia + 2-Oxobutanoate (R00654, EC 4.4.1.11). Catalysed by methionine-gamma-lyase: LG197_00225.
* Methanethiol => L-Methionine. O-Acetyl-L-homoserine + Methanethiol <=> L-Methionine + Acetate (R00651, EC 2.5.1.49). Catalysed by O-acetylhomoserine (thiol)-lyase: LG197_15570.
* 1,2-Dihydroxy-5-(methylthio)pent-1-en-3-one => 3-(Methylthio)propanoate. 1,2-Dihydroxy-5-(methylthio)pent-1-en-3-one + Oxygen <=> 3-(Methylthio)propanoate + Formate + CO (R07363, EC 1.13.11.53). Catalysed by 1,2-dihydroxy-3-keto-5-methylthiopentene dioxygenase: LG197_12275.
* L-Homoserine => O-Acetyl-L-homoserine. Acetyl-CoA + L-Homoserine <=> CoA + O-Acetyl-L-homoserine (R01776, EC 2.3.1.31). Catalysed by homoserine O-acetyltransferase/O-succinyltransferase: LG197_03190.
* O-Acetyl-L-homoserine => L-Homocysteine. O-Acetyl-L-homoserine + Hydrogen sulfide <=> L-Homocysteine + Acetate (R01287, EC 2.5.1.49). Catalysed by O-acetylhomoserine (thiol)-lyase: LG197_15570.
* O-Acetyl-L-homoserine => L-Homocysteine. O-Acetyl-L-homoserine + Thiosulfate + Thioredoxin + H+ <=> L-Homocysteine + Sulfite + Thioredoxin disulfide + Acetate (R02026). Catalysed by cystathionine gamma-synthase: LG197_08505; O-acetylhomoserine (thiol)-lyase: LG197_15570.
* O-Acetyl-L-homoserine => L-Cystathionine. O-Acetyl-L-homoserine + L-Cysteine <=> L-Cystathionine + Acetate (R03217, EC 2.5.1.48). Catalysed by cystathionine gamma-synthase: LG197_08505.
* O-Succinyl-L-homoserine => 2-Oxobutanoate. O-Succinyl-L-homoserine + H2O <=> 2-Oxobutanoate + Succinate + Ammonia (R00999, EC 2.5.1.48). Catalysed by cystathionine gamma-synthase: LG197_08505.
* 2-Oxobutanoate <=> (S)-2-Aminobutanoate. (S)-2-Aminobutanoate + 2-Oxoglutarate <=> 2-Oxobutanoate + L-Glutamate (R10991, EC 2.6.1.42). Catalysed by branched-chain amino acid aminotransferase: LG197_18405.
* (S)-2-Aminobutanoate => gamma-L-Glutamyl-L-2-aminobutyrate. ATP + L-Glutamate + (S)-2-Aminobutanoate <=> ADP + Orthophosphate + gamma-L-Glutamyl-L-2-aminobutyrate (R10993, EC 6.3.2.2). Catalysed by glutamate---cysteine ligase: gshA (LG197_06315), gshA (LG197_22110).
* O-Succinyl-L-homoserine => L-Homocysteine. O-Succinyl-L-homoserine + Hydrogen sulfide <=> L-Homocysteine + Succinate (R01288, EC 2.5.1.48). Catalysed by cystathionine gamma-synthase: LG197_08505.
* L-Cysteine <=> Pyruvate. L-Cysteine + H2O <=> Hydrogen sulfide + Pyruvate + Ammonia (R00782, EC 4.4.1.1). Catalysed by cystathionine gamma-lyase: LG197_26630.
* Mercaptopyruvate => Pyruvate. Mercaptopyruvate + Thioredoxin <=> Hydrogen sulfide + Pyruvate + Thioredoxin disulfide (R03105, EC 2.8.1.2). Catalysed by thiosulfate/3-mercaptopyruvate sulfurtransferase: LG197_02225, LG197_03295.
* L-Cysteine <=> D-Cysteine (R00903, EC 5.1.1.10). Catalysed by amino-acid racemase: alr (LG197_21540).
* L-Cystine => Thiocysteine. L-Cystine + H2O <=> Pyruvate + Ammonia + Thiocysteine (R02408, EC 4.4.1.1). Catalysed by cystathionine gamma-lyase: LG197_26630.
* L-Serine => Dehydroalanine. L-Serine <=> Dehydroalanine + H2O (R00590, EC 4.3.1.17). Catalysed by L-serine dehydratase: LG197_06595, LG197_10275, LG197_19495; L-serine/L-threonine ammonia-lyase: LG197_20505.
* O-Phospho-L-serine <=> 3-Phosphonooxypyruvate. O-Phospho-L-serine + 2-Oxoglutarate <=> 3-Phosphonooxypyruvate + L-Glutamate (R04173, EC 2.6.1.52). Catalysed by phosphoserine aminotransferase: serC (LG197_11945).
* 3-Phosphonooxypyruvate <=> 3-Phospho-D-glycerate. 3-Phospho-D-glycerate + NAD+ <=> 3-Phosphonooxypyruvate + NADH + H+ (R01513, EC 1.1.1.95). Catalysed by D-3-phosphoglycerate dehydrogenase / 2-oxoglutarate reductase: serA (LG197_03495), LG197_13765.
* O-Phospho-L-serine => L-Cysteine. O-Phospho-L-serine + Hydrogen sulfide <=> L-Cysteine + Orthophosphate (R07274, EC 2.5.1.47). Catalysed by cysteine synthase: cysK.
* O-Acetyl-L-serine => S-Sulfo-L-cysteine. O-Acetyl-L-serine + Thiosulfate <=> S-Sulfo-L-cysteine + Acetate (R03132, EC 2.5.1.144). Catalysed by S-sulfo-L-cysteine synthase (O-acetyl-L-serine-dependent): cysM (LG197_11365).
* L-Methionine S-oxide => L-Methionine. L-Methionine + Thioredoxin disulfide + H2O <=> L-Methionine S-oxide + Thioredoxin (R02025, EC 1.8.4.14). Catalysed by L-methionine (R)-S-oxide reductase: LG197_12500.
* (2R)-3-Sulfolactate <=> 3-Sulfopyruvate. (2R)-3-Sulfolactate + NAD+ <=> 3-Sulfopyruvate + NADH + H+ (R07136, EC 1.1.1.37). Catalysed by malate dehydrogenase: LG197_08485.

The pathway described above: Cysteine and methionine metabolism - Pseudomonas asiatica
KEGG pathway pasi00270
Class: Metabolism > Amino acid metabolism

Cysteine and methionine are sulfur-containing amino acids. Cysteine is synthesized from serine through different pathways in different organism groups. In bacteria and plants, cysteine is converted from serine (via acetylserine) by transfer of hydrogen sulfide. In animals, methionine-derived homocysteine is used as sulfur source and its condensation product with serine (cystathionine) is converted to cysteine. Cysteine is metabolized to pyruvate in multiple routes. Methionine is an essential amino acid, which animals cannot synthesize. In bacteria and plants, methionine is synthesized from aspartate. S-Adenosylmethionine (SAM), synthesized from methionine and ATP, is a methyl group donor in many important transfer reactions including DNA methylation for regulation of gene expression. SAM may also be used to regenerate methionine in the methionine salvage pathway.

## Modules complete in this genome
* Cysteine biosynthesis, serine => cysteine (M00021)
